MapMan bin: Secondary metabolism > phenolics > flavonoid biosynthesis > flavonol glycosides > flavonol 3-O-glycosyltransferase
Species: Malus domestica
Database: MapMan bin assignment (PLAZA 5.0)
Identifier: 9.2.2.7.1
Parent bin: Secondary metabolism > phenolics > flavonoid biosynthesis > flavonol glycosides

Genes assigned to this bin (7):
MD00G1046200, MD05G1085800, MD05G1086300, MD07G1007400, MD07G1007600, MD17G1100000, MD17G1100300
